Thymidylate biosynthesis in Ferrigenium kumadai An22

Genome GCF_018324385.1 (Betaproteobacteria); 6 of 7 orthologous groups present.

- NrdD, Anaerobic ribonucleoside-triphosphate reductase (COG1328; EC 1.1.98.6): FGKAn22_RS10720 (WP_212785631.1, 950 aa)
- Dcd, dCTP deaminase (COG0717; EC 3.5.4.13): FGKAn22_RS10495 (WP_212785590.1, 188 aa)
- Dut, dUTP pyrophosphatase (dUTPase) (COG0756; EC 3.6.1.23): FGKAn22_RS08660 (WP_212785254.1, 151 aa)
- Dut2, Dimeric dUTPase (COG4508; EC 3.6.1.23): FGKAn22_RS10385 (WP_212785570.1, 221 aa)
- ThyA, Thymidylate synthase (COG0207; EC 2.1.1.45): FGKAn22_RS10405 (WP_212785574.1, 264 aa)
- Tmk, Thymidylate kinase (COG0125; EC 2.7.4.9): FGKAn22_RS06575 (WP_212784832.1, 200 aa)
Not found in this genome: ThyX (COG1351)
